# Degradation of flavonoids - Marinagarivorans cellulosilyticus
KEGG pathway marq00946
Organism: Marinagarivorans cellulosilyticus (Prokaryotes > Bacteria > other Gammaproteobacteria > Marinagarivorans)
Projected from a reference pathway through KEGG orthologs, so not all of it need apply to this organism.
Only part of this genome's gene assignments is listed here.
Class: Metabolism > Biosynthesis of other secondary metabolites

[Reactions]
  Daidzin => Daidzein. Daidzin + H2O <=> Daidzein + beta-D-Glucose (R13051, EC 3.2.1.21). Catalysed by beta-glucosidase: MARGE09_P0194, MARGE09_P1145, MARGE09_P1580, MARGE09_P1766, MARGE09_P1767, MARGE09_P2041, MARGE09_P2963, MARGE09_P3569, MARGE09_P3647.
  Genistin => Genistein. Genistin + H2O <=> Genistein + beta-D-Glucose (R13052, EC 3.2.1.21). Catalysed by beta-glucosidase: MARGE09_P0194, MARGE09_P1145, MARGE09_P1580, MARGE09_P1766, MARGE09_P1767, MARGE09_P2041, MARGE09_P2963, MARGE09_P3569, MARGE09_P3647.
  Isoquercitrin => Quercetin. Isoquercitrin + H2O <=> Quercetin + beta-D-Glucose (R13065, EC 3.2.1.21). Catalysed by beta-glucosidase: MARGE09_P0194, MARGE09_P1145, MARGE09_P1580, MARGE09_P1766, MARGE09_P1767, MARGE09_P2041, MARGE09_P2963, MARGE09_P3569, MARGE09_P3647.
  Naringenin 7-O-beta-D-glucoside => Naringenin. Naringenin 7-O-beta-D-glucoside + H2O <=> Naringenin + beta-D-Glucose (R13081, EC 3.2.1.21). Catalysed by beta-glucosidase: MARGE09_P0194, MARGE09_P1145, MARGE09_P1580, MARGE09_P1766, MARGE09_P1767, MARGE09_P2041, MARGE09_P2963, MARGE09_P3569, MARGE09_P3647.
